3-dehydroquinate biosynthesis I

Organism: Linum usitatissimum
Source: FlaxCyc enzyme list, placed on PMN pathways by enzyme name (computationally predicted pathway/genome database)

Identifier: PWY-6164
Pathway class: 3-Dehydroquinate Biosynthesis
Part of: chorismate biosynthesis I
Linked pathways: D-erythrose 4-phosphate -> pentose phosphate pathway (non-oxidative branch); 3-dehydroquinate -> chorismate biosynthesis from 3-dehydroquinate; phosphoenolpyruvate -> Glycolysis
Evidence in the reference record: experimental

Summary (from the reference record of this pathway):
Chorismate is an intermediate in the synthesis of three amino acids: L-phenylalanine, L-tyrosine and L-tryptophan. In addition it is a precursor of folic acid, ubiquinone, menaquinone, and enterochelin [PMID 4200844]. Chorismate is synthesized from 3-dehydroquinate, which can be synthesized in different pathways in different organisms. In this pathway, which describes 3-dehydroquinate biosynthesis in bacteria, it is synthesized from the common central metabolism intermediate D-erythrose 4-phosphate in two steps. The pathway describes the first part of the shikimate pathway (see chorismate biosynthesis I), and is found in prokaryotes (mostly bacteria) and several eukaryotes, including ascomycete fungi, apicomplexans, plants and algae [PMID 16963634]. In Escherichia coli, the first reaction in the pathway is catalyzed by three separate enzymes, each of which is subject to feedback inhibition by one of the three amino acids that are synthesized from chorismate - L-phenylalanine, L-tyrosine and L-tryptophan. The enzyme subject to regulation by tryptophan (encoded by aroH) cannot be inhibited more than 60 percent, ensuring that sufficient enzymatic activity is present to permit synthesis of the other four metabolites synthesized from chorismate even in the presence of all three amino acids.

Reactions in order:
1. phosphoenolpyruvate + D-erythrose 4-phosphate + H2O => 3-deoxy-D-arabino-heptulosonate 7-phosphate + phosphate (EC 2.5.1.54; DAHPSYN-RXN)
   enzyme: 3-deoxy-7-phosphoheptulonate synthase, encoded by LUS10000636.G, LUS10025739.G, LUS10035923.G, LUS10023152.G, LUS10011022.G, LUS10001002.G
2. 3-deoxy-D-arabino-heptulosonate 7-phosphate => 3-dehydroquinate + phosphate (EC 4.2.3.4; 3-DEHYDROQUINATE-SYNTHASE-RXN)
   enzyme: 3-dehydroquinate synthase, encoded by LUS10028429.G, LUS10041882.G

Genes (8): LUS10000636.G, LUS10025739.G, LUS10035923.G, LUS10023152.G, LUS10011022.G, LUS10001002.G, LUS10028429.G, LUS10041882.G
